PHAs Metabolism in Thiolapillus brandeum Hiromi 1
Subsystem of EMBL GEMs Thiolapillus brandeum Hiromi 1, a genome-scale metabolic model of Thiolapillus brandeum Hiromi 1. It holds 10 reactions and 1 gene.
The model file names no subsystems; reactions are grouped by the subsystem or pathway that their identifiers have in BiGG, VMH, KEGG or MetaCyc, so a group may be only a fragment of its pathway.

- (R)-3-Hydroxydecanoyl-[acyl-carrier protein] + CoA ⇌ Acyl carrier protein + (R)-Hydroxydecanoyl-CoA in the cytosol. 3 Hydroxyacyl ACPCoA Transacylase, no gene assigned.
- (R)-3-Hydroxydodecanoyl-[acyl-carrier protein] + CoA ⇌ Acyl carrier protein + (R)-3-Hydroxydodecanoyl-CoA in the cytosol. 3 Hydroxyacyl ACPCoA Transacylase, no gene assigned.
- (R)-3-Hydroxytetradecanoyl-[acyl-carrier protein] + CoA ⇌ Acyl carrier protein + (R)-3-hydroxytetradecanoyl-coa in the cytosol. 3 Hydroxyacyl ACPCoA Transacylase, no gene assigned.
- (R)-3-Hydroxyhexanoyl-[acyl-carrier protein] + CoA ⇌ Acyl carrier protein + (R)-Hydroxyhexanoyl-CoA in the cytosol. 3 Hydroxyacyl ACPCoA Transacylase, no gene assigned.
- (R)-3-Hydroxyoctanoyl-[acyl-carrier protein] + CoA ⇌ Acyl carrier protein + (R)-Hydroxyoctanoyl-CoA in the cytosol. 3 Hydroxyacyl ACPCoA Transacylase, no gene assigned.
- 3-Oxooctanoyl-CoA + H+ + NADPH ⇌ NADP+ + (R)-Hydroxyoctanoyl-CoA in the cytosol. 3R  3 Hydroxyacyl CoANADP oxidoreductase (EC 1.1.1.36), encoded by WP_041067074.1.
- 3-Oxohexanoyl-CoA + H+ + NADPH ⇌ NADP+ + (R)-Hydroxyhexanoyl-CoA in the cytosol. 3R  3 Hydroxyacyl CoANADP oxidoreductase (EC 1.1.1.36), encoded by WP_041067074.1.
- 3-Oxotetradecanoyl-CoA + H+ + NADPH ⇌ NADP+ + (R)-3-hydroxytetradecanoyl-coa in the cytosol. 3R  3 Hydroxyacyl CoANADP oxidoreductase (EC 1.1.1.36), encoded by WP_041067074.1.
- 3-Oxododecanoyl-CoA + H+ + NADPH ⇌ NADP+ + (R)-3-Hydroxydodecanoyl-CoA in the cytosol. R  Hydroxyacyl CoANADP oxidoreductase, encoded by WP_041067074.1.
- 3-Oxodecanoyl-CoA + H+ + NADPH ⇌ NADP+ + (R)-Hydroxydecanoyl-CoA in the cytosol. 3R  3 Hydroxyacyl CoANADP oxidoreductase (EC 1.1.1.36), encoded by WP_041067074.1.